linamarin degradation in Minicystis rosea
Subsystem of Minicystis-rosea (paromita98/RECONSTRUCTION-OF-GENOME-SCALE-METABOLIC-MODEL), a genome-scale metabolic model of Minicystis rosea. It holds 15 reactions and 1 gene.

- H2O + CELB => 2 beta-D-Glucose in the cytosol. cellobiose glucohydrolase (EC 3.2.1.21), encoded by NZ_CP016211_1_3885869_3887206.
- H2O + CELB => 2 D-Glucose in the cytosol. cellobiose glucohydrolase (EC 3.2.1.21), encoded by NZ_CP016211_1_3885869_3887206.
- H2O + alpha-Methyl-D-glucoside <=> D-Glucose + Methanol in the cytosol. beta-glucosidase (methyl-alpha-D-glucoside) (EC 3.2.1.21), encoded by NZ_CP016211_1_3885869_3887206.
- H2O + beta-Methylglucoside <=> D-Glucose + Methanol in the cytosol. beta-glucosidase (EC 3.2.1.21), encoded by NZ_CP016211_1_3885869_3887206.
- H2O + beta-D-Glucosyl-2-coumarinate => D-Glucose + 2-Coumarinate in the cytosol. beta-D-Glucosyl-2-coumarinate glucohydrolase (EC 3.2.1.21), encoded by NZ_CP016211_1_3885869_3887206.
- H2O + D-Glucoside => D-Glucose + ROH in the cytosol. D-Glucoside glucohydrolase (EC 3.2.1.21), encoded by NZ_CP016211_1_3885869_3887206.
- H2O + Cyanoglycoside => D-Glucose + Cyanohydrin in the cytosol. Cyanoglycoside glucohydrolase (EC 3.2.1.21), encoded by NZ_CP016211_1_3885869_3887206.
- H2O + beta-Cellobiose => 2 beta-D-Glucose in the cytosol. cellobiose glucohydrolase (EC 3.2.1.21), encoded by NZ_CP016211_1_3885869_3887206.
- H2O + alpha-Cellobiose => 2 ALPHA-D-GLUCOSE in the cytosol. cellobiose glucohydrolase (EC 3.2.1.21), encoded by NZ_CP016211_1_3885869_3887206.
- H2O + Cyanoglycoside => beta-D-Glucose + Cyanohydrin in the cytosol. Cyanoglycoside glucohydrolase (EC 3.2.1.21), encoded by NZ_CP016211_1_3885869_3887206.
- H2O + Cyanoglycoside => Cyanohydrin + ALPHA-D-GLUCOSE in the cytosol. Cyanoglycoside glucohydrolase (EC 3.2.1.21), encoded by NZ_CP016211_1_3885869_3887206.
- H2O + beta-D-Glucosyl-2-coumarinate => beta-D-Glucose + 2-Coumarinate in the cytosol. beta-D-Glucosyl-2-coumarinate glucohydrolase (EC 3.2.1.21), encoded by NZ_CP016211_1_3885869_3887206.
- H2O + beta-D-Glucosyl-2-coumarinate => 2-Coumarinate + ALPHA-D-GLUCOSE in the cytosol. beta-D-Glucosyl-2-coumarinate glucohydrolase (EC 3.2.1.21), encoded by NZ_CP016211_1_3885869_3887206.
- H2O + Cellulose => beta-D-Glucose in the cytosol. 1,4-beta-D-Glucan glucohydrolase (EC 3.2.1.21), encoded by NZ_CP016211_1_3885869_3887206.
- 499 H2O + Cellulose-e0 => 500 D-Glucose in the extracellular space. Extracellular cellulose degradation (EC 3.2.1.21), encoded by NZ_CP016211_1_3885869_3887206.